MapMan bin: Amino acid metabolism > biosynthesis > glutamate family > histidine > ATP phosphoribosyl transferase
Species: Secale cereale
Database: MapMan bin assignment (PLAZA 5.0)
Identifier: 4.1.1.2.2
Parent bin: Amino acid metabolism > biosynthesis > glutamate family > histidine

Genes assigned to this bin (1):
- GWHGASIY029410
